RNA processing > RNA modification > N6-threonylcarbamoylation > tRNA adenine-N6-methyltransferase
Pisum sativum, MapMan bin assignment (PLAZA 5.0)

Identifier: 16.5.2.4
Parent bin: RNA processing > RNA modification > N6-threonylcarbamoylation

Genes assigned to this bin (1):
- Psat4g010880
